Organism: Rhizobium johnstonii 3841, genome GCF_000009265.1 (Alphaproteobacteria); 6 of 9 orthologous groups of one pathway present.

- UbiA, 4-hydroxybenzoate polyprenyltransferase (COG0382; EC 2.5.1.39): RL_RS04980 (WP_011650695.1, 319 aa), RL_RS15450 (WP_011652506.1, 304 aa), RL_RS28975 (WP_011654339.1, 328 aa)
  an all-trans-polyprenyl diphosphate + 4-hydroxybenzoate = a 4-hydroxy-3-(all-trans-polyprenyl)benzoate + diphosphate
- UbiD, 3-polyprenyl-4-hydroxybenzoate decarboxylase catalytic subunit (COG0043; EC 4.1.1.98): RL_RS22995 (WP_028743668.1, 480 aa)
  a 4-hydroxy-3-(all-trans-polyprenyl)benzoate + H(+) = a 2-(all-trans-polyprenyl)phenol + CO2
- UbiX, 3-polyprenyl-4-hydroxybenzoate decarboxylase partner subunit (COG0163; EC 2.5.1.129): RL_RS23000 (WP_003543560.1, 191 aa)
  dimethylallyl phosphate + FMNH2 = prenylated FMNH2 + phosphate
- UbiH, 2-polyprenyl-6-methoxyphenol hydroxylase (COG0654; EC 1.14.13.240): RL_RS11435 (WP_011651803.1, 384 aa), RL_RS11855 (WP_011651874.1, 403 aa), RL_RS11975 (WP_011651898.1, 498 aa), RL_RS15675 (WP_041936379.1, 137 aa), RL_RS20155 (WP_011653339.1, 390 aa), RL_RS23525 (WP_011653921.1, 404 aa), RL_RS33410 (WP_011648889.1, 584 aa)
  a 2-(all-trans-polyprenyl)phenol + NADPH + O2 + H(+) = a 3-(all-trans-polyprenyl)benzene-1,2-diol + NADP(+) + H2O
- AarF, Probable protein kinase of UbiI (COG0661): RL_RS01930 (WP_011650172.1, 524 aa)
- UbiG, 2-polyprenyl-6-hydroxyphenol methylase (COG2227; EC 2.1.1.222): RL_RS01285 (WP_011650053.1, 411 aa), RL_RS02450 (WP_011650257.1, 232 aa), RL_RS04205 (WP_017993004.1, 365 aa), RL_RS08560 (WP_003547253.1, 210 aa), RL_RS22105 (WP_011653680.1, 248 aa), RL_RS36750 (WP_086935641.1, 202 aa)
  a 3-(all-trans-polyprenyl)benzene-1,2-diol + S-adenosyl-L-methionine = a 2-methoxy-6-(all-trans-polyprenyl)phenol + S-adenosyl-L-homocysteine + H(+)
Not found in this genome: UbiC (COG3161), COQ7 (COG2941), COQ4 (COG5031)

Pathway or system: Ubiquinone biosynthesis.
